YL32 (AGStecher/OMM12-Resource): adipate degradation
Organism: Enterocloster clostridioformis
44 reactions and 4 genes.

1. Succinate:CoA ligase (ADP-forming), EC 6.2.1.5
   ATP + CoA + Succinate <=> Phosphate + ADP + Succinyl-CoA  (cytosol)

2. Succinyl-CoA:acetyl-CoA C-acyltransferase, EC 2.3.1.9, 2.3.1.16
   CoA + 3-Oxoadipyl-CoA => Acetyl-CoA + Succinyl-CoA  (cytosol)
   Genes: QQQ98115_1

3. (S)-3-Hydroxybutanoyl-CoA:NAD+ oxidoreductase, EC 1.1.1.35
   NAD + (S)-3-Hydroxybutyryl-CoA <=> H+ + NADH + Acetoacetyl-CoA  (cytosol)
   Genes: QQQ98114_1 or QQR01418_1

4. Itaconate:CoA ligase (ADP-forming), EC 6.2.1.5
   H+ + ATP + CoA + Itaconate <=> Phosphate + ADP + Itaconyl-CoA  (cytosol)

5. 3-Hydroxypropionyl-CoA hydro-lyase, EC 4.2.1.116
   3-Hydroxypropanoyl-CoA <=> H2O + Acrylyl-CoA  (cytosol)
   Genes: QQR01419_1

6. 3-Hydroxyisopentyl-CoA hydro-lyase, EC 4.2.1.17
   3-Hydroxyisovaleryl-CoA <=> H2O + H+ + Dimethylacryloyl-CoA  (cytosol)
   Genes: QQR01419_1

7. (S)-3-Hydroxydodecanoyl-CoA hydro-lyase, EC 4.2.1.74
   (S)-3-Hydroxydodecanoyl-CoA <=> H2O + (2E)-Dodecenoyl-CoA  (cytosol)
   Genes: QQR01419_1

8. (2S,3S)-3-Hydroxy-2-methylbutanoyl-CoA hydro-liase, EC 4.2.1.17
   2-methyl-3-hydroxy-butyryl-CoA <=> H2O + Tiglyl-CoA  (cytosol)
   Genes: QQR01419_1

9. Enoyl-CoA-hydratase-1, EC 4.2.1.17
   H2O + H+ + Tiglyl-CoA <=> 3-Hydroxy-2-methyl-butyryl-CoA  (cytosol)
   Genes: QQR01419_1

10. (S)-3-Hydroxyisobutyryl-CoA hydro-lyase, EC 4.2.1.17
   H2O + Methacrylyl-CoA <=> (S)-3-Hydroxyisobutyryl-CoA  (cytosol)
   Genes: QQR01419_1

11. (S)-3-Hydroxyhexadecanoyl-CoA:NAD+ oxidoreductase, EC 1.1.1.35
   NAD + (S)-3-Hydroxyhexadecanoyl-CoA <=> H+ + NADH + 3-Oxopalmitoyl-CoA  (cytosol)
   Genes: QQQ98114_1 or QQR01418_1

12. (S)-3-Hydroxyhexadecanoyl-CoA hydro-lyase, EC 4.2.1.74
   (S)-3-Hydroxyhexadecanoyl-CoA <=> H2O + (2E)-Hexadecenoyl-CoA  (cytosol)
   Genes: QQR01419_1

13. (S)-3-Hydroxydodecanoyl-CoA:NAD+ oxidoreductase, EC 1.1.1.35
   NAD + (S)-3-Hydroxydodecanoyl-CoA <=> H+ + NADH + 3-Oxododecanoyl-CoA  (cytosol)
   Genes: QQQ98114_1 or QQR01418_1

14. (S)-Hydroxydecanoyl-CoA:NAD+ oxidoreductase, EC 1.1.1.35
   NAD + (S)-Hydroxydecanoyl-CoA <=> H+ + NADH + 3-Oxodecanoyl-CoA  (cytosol)
   Genes: QQQ98114_1 or QQR01418_1

15. (S)-Hydroxydecanoyl-CoA hydro-lyase, EC 4.2.1.74
   (S)-Hydroxydecanoyl-CoA <=> H2O + (2E)-Decenoyl-CoA  (cytosol)
   Genes: QQR01419_1

16. (S)-Hydroxyoctanoyl-CoA:NAD+ oxidoreductase, EC 1.1.1.35
   NAD + (S)-Hydroxyoctanoyl-CoA <=> H+ + NADH + 3-Oxooctanoyl-CoA  (cytosol)
   Genes: QQQ98114_1 or QQR01418_1

17. (S)-Hydroxyoctanoyl-CoA hydro-lyase, EC 4.2.1.74
   (S)-Hydroxyoctanoyl-CoA <=> H2O + (2E)-Octenoyl-CoA  (cytosol)
   Genes: QQR01419_1

18. (S)-Hydroxyhexanoyl-CoA:NAD+ oxidoreductase, EC 1.1.1.35
   NAD + (S)-Hydroxyhexanoyl-CoA <=> H+ + NADH + 3-Oxohexanoyl-CoA  (cytosol)
   Genes: QQQ98114_1 or QQR01418_1

19. (S)-Hydroxyhexanoyl-CoA hydro-lyase, EC 4.2.1.74
   (S)-Hydroxyhexanoyl-CoA <=> H2O + (2E)-Hexenoyl-CoA  (cytosol)
   Genes: QQR01419_1

20. 3alpha,7alpha,24-trihydroxy-5beta-cholestanoyl-CoA:NAD+ oxidoreductase, EC 1.1.1.35
   NAD + 3alpha,7alpha,24-Trihydroxy-5beta-cholestanoyl-CoA <=> H+ + NADH + 3alpha,7alpha-Dihydroxy-5beta-24-oxocholestanoyl-CoA  (cytosol)
   Genes: QQQ98114_1 or QQR01418_1

21. 3alpha,7alpha,12alpha,24-tetrahydroxy-5beta-cholestanoyl-CoA:NAD+ oxidoreductase, EC 1.1.1.35
   NAD + 3alpha,7alpha,12alpha,24-Tetrahydroxy-5beta-cholestanoyl-CoA <=> H+ + NADH + 3alpha,7alpha,12alpha-Trihydroxy-5beta-24-oxocholestanoyl-CoA  (cytosol)
   Genes: QQQ98114_1 or QQR01418_1

22. 3alpha,7alpha,12alpha,24-tetrahydroxy-5beta-cholestanoyl-CoA:NAD+ oxidoreductase, EC 1.1.1.35
   NAD + (24R,25R)-3alpha,7alpha,12alpha,24-Tetrahydroxy-5beta-cholestan-26- oyl-CoA <=> H+ + NADH + 3alpha,7alpha,12alpha-Trihydroxy-5beta-24-oxocholestanoyl-CoA  (cytosol)
   Genes: QQQ98114_1 or QQR01418_1

23. (3S)-3-Hydroxyacyl-CoA:NAD+ oxidoreductase, EC 1.1.1.35
   NAD + (Hydroxymethylphenyl)succinyl-CoA <=> H+ + NADH + Benzoylsuccinyl-CoA  (cytosol)
   Genes: QQQ98114_1 or QQR01418_1

24. cis-2-Methyl-5-isopropylhexa-2,5-dienoyl-CoA hydro-lyase, EC 4.2.1.17
   H2O + cis-2-Methyl-5-isopropylhexa-2,5-dienoyl-CoA <=> 3-Hydroxy-2,6-dimethyl-5-methylene-heptanoyl-CoA  (cytosol)
   Genes: QQR01419_1

25. trans-2-Methyl-5-isopropylhexa-2,5-dienoyl-CoA hydro-lyase, EC 4.2.1.17
   H2O + trans-2-Methyl-5-isopropylhexa-2,5-dienoyl-CoA <=> 3-Hydroxy-2,6-dimethyl-5-methylene-heptanoyl-CoA  (cytosol)
   Genes: QQR01419_1

26. (S)-3-hydroxyacyl-CoA:NAD+ oxidoreductase, EC 1.1.1.35
   H+ + NADH + 3-Oxoadipyl-CoA => NAD + (3S)-3-Hydroxyadipyl-CoA  (cytosol)
   Genes: QQQ98114_1 or QQR01418_1

27. (3S)-3-hydroxyacyl-CoA hydro-lyase, EC 4.2.1.17
   H2O + 5-Carboxy-2-pentenoyl-CoA <=> H+ + (3S)-3-Hydroxyadipyl-CoA  (cytosol)
   Genes: QQR01419_1

28. (3S)-3-Hydroxyacyl-CoA:NAD+ oxidoreductase, EC 1.1.1.35
   NAD + (S)-3-Hydroxyacyl-CoA <=> H+ + NADH + 3-Oxoacyl-CoA  (cytosol)
   Genes: QQQ98114_1 or QQR01418_1

29. (3S)-3-Hydroxyacyl-CoA hydro-lyase, EC 4.2.1.74
   (S)-3-Hydroxyacyl-CoA <=> H2O + trans-2-Enoyl-CoA  (cytosol)
   Genes: QQR01419_1

30. (3R)-3-Hydroxyacyl-CoA hydro-lyase, EC 4.2.1.17
   (R)-3-Hydroxyacyl-CoA <=> H2O + cis-2,3-Dehydroacyl-CoA  (cytosol)
   Genes: QQR01419_1

31. (S)-3-Hydroxytetradecanoyl-CoA:NAD+ oxidoreductase, EC 1.1.1.35
   H+ + NADH + 3-Oxotetradecanoyl-CoA => NAD + (S)-3-Hydroxytetradecanoyl-CoA  (cytosol)
   Genes: QQQ98114_1 or QQR01418_1

32. (S)-3-Hydroxytetradecanoyl-CoA hydro-lyase, EC 4.2.1.74
   (S)-3-Hydroxytetradecanoyl-CoA <=> H2O + (2E)-Tetradecenoyl-CoA  (cytosol)
   Genes: QQR01419_1

33. rxn07679, EC 4.2.1.74
   3-Hydroxy-OPC8-CoA <=> H2O + trans-2-Enoyl-OPC8-CoA  (cytosol)
   Genes: QQR01419_1

34. rxn07680, EC 1.1.1.35
   NAD + 3-Hydroxy-OPC8-CoA <=> H+ + NADH + 3-Oxo-OPC8-CoA  (cytosol)
   Genes: QQQ98114_1 or QQR01418_1

35. rxn07683, EC 4.2.1.74
   3-Hydroxy-OPC6-CoA <=> H2O + trans-2-Enoyl-OPC6-CoA  (cytosol)
   Genes: QQR01419_1

36. rxn07684, EC 1.1.1.35
   NAD + 3-Hydroxy-OPC6-CoA <=> H+ + NADH + 3-Oxo-OPC6-CoA  (cytosol)
   Genes: QQQ98114_1 or QQR01418_1

37. rxn07687, EC 4.2.1.74
   3-Hydroxy-OPC4-CoA <=> H2O + trans-2-Enoyl-OPC4-CoA  (cytosol)
   Genes: QQR01419_1

38. rxn07688, EC 1.1.1.35
   NAD + 3-Hydroxy-OPC4-CoA <=> H+ + NADH + 3-Oxo-OPC4-CoA  (cytosol)
   Genes: QQQ98114_1 or QQR01418_1

39. 3-hydroxy-5-methylhex-4-enoyl-CoA hydro-lyase, EC 4.2.1.17
   H2O + (2E)-5-Methylhexa-2,4-dienoyl-CoA <=> 3-Hydroxy-5-methylhex-4-enoyl-CoA  (cytosol)
   Genes: QQR01419_1

40. 3-hydroxy-5-methylhex-4-enoyl-CoA:NAD+ oxidoreductase, EC 1.1.1.35
   NAD + 3-Hydroxy-5-methylhex-4-enoyl-CoA <=> H+ + NADH + 5-Methyl-3-oxo-4-hexenoyl-CoA  (cytosol)
   Genes: QQQ98114_1 or QQR01418_1

41. 3-hydroxyacyl-CoA dehydratase (3-hydroxyoctadecanoyl-CoA), EC 4.2.1.17
   (S)-3-Hydroxyoctadecanoyl-CoA <=> H2O + (2E)-Octadecenoyl-CoA  (cytosol)
   Genes: QQR01419_1

42. 3-hydroxyacyl-CoA dehydrogenase (3-oxooctadecanoyl-CoA), EC 1.1.1.35
   NAD + (S)-3-Hydroxyoctadecanoyl-CoA => H+ + NADH + 3-Oxostearoyl-CoA  (cytosol)
   Genes: QQQ98114_1 or QQR01418_1

43. Enoyl-CoA hydratase, EC 4.2.1.17
   H2O + H+ + Methacrylyl-CoA <=> 3-Hydroxyisobutyryl-CoA  (cytosol)
   Genes: QQR01419_1

44. 3-Hydroxy-2-methylpropanoate:NAD+ oxidoreductase, EC 1.1.1.35
   NAD + (2R)-3-hydroxy-2-methylpropanoate <=> H+ + NADH + (2S)-2-methyl-3-oxopropanoate  (cytosol)
   Genes: QQQ98114_1 or QQR01418_1

Genes: QQQ98115_1, QQQ98114_1, QQR01418_1, QQR01419_1